Isopentenyl diphosphate biosynthesis via DXP pathway in Alkalibacter saccharofermentans DSM 14828

Class: Isoprenoid biosynthesis. Proteins placed by automatic annotation (unreviewed entries).

Sub-pathway: isopentenyl diphosphate from 1-deoxy-D-xylulose 5-phosphate
Step 1 of 6: 1-deoxy-D-xylulose-5-phosphate reductoisomerase (EC 1.1.1.267). Genes: dxr (SAMN02746064_00910, A0A1M4V446)
  2-C-methyl-D-erythritol 4-phosphate + NADP(+) = 1-deoxy-D-xylulose 5-phosphate + NADPH + H(+) [RHEA:13717]
Step 2 of 6: 2-C-methyl-D-erythritol 4-phosphate cytidylyltransferase (EC 2.7.7.60). Genes: ispD (SAMN02746064_01361, A0A1M4WYK7)
  2-C-methyl-D-erythritol 4-phosphate + CTP + H(+) = 4-CDP-2-C-methyl-D-erythritol + diphosphate [RHEA:13429]
Step 3 of 6: 4-(cytidine 5'-diphospho)-2-C-methyl-D-erythritol kinase (EC 2.7.1.148). Genes: ispE (SAMN02746064_01825, A0A1M4YNW4)
  4-CDP-2-C-methyl-D-erythritol + ATP = 4-CDP-2-C-methyl-D-erythritol 2-phosphate + ADP + H(+) [RHEA:18437]
Step 4 of 6: 2-C-methyl-D-erythritol 2,4-cyclodiphosphate synthase (EC 4.6.1.12). Genes: ispF (SAMN02746064_01399, A0A1M4X2D4)
  4-CDP-2-C-methyl-D-erythritol 2-phosphate = 2-C-methyl-D-erythritol 2,4-cyclic diphosphate + CMP [RHEA:23864]
Step 5 of 6: (E)-4-hydroxy-3-methylbut-2-enyl-diphosphate synthase (flavodoxin) (EC 1.17.7.3). Genes: ispG (SAMN02746064_00105, A0A1M4S6B8)
  (2E)-4-hydroxy-3-methylbut-2-enyl diphosphate + oxidized [flavodoxin] + H2O + 2 H(+) = 2-C-methyl-D-erythritol 2,4-cyclic diphosphate + reduced [flavodoxin] [RHEA:43604]
Step 6 of 6: 4-hydroxy-3-methylbut-2-enyl diphosphate reductase (EC 1.17.7.4). Genes: ispH (SAMN02746064_01960, A0A1M4Z5F1)
  isopentenyl diphosphate + 2 oxidized [2Fe-2S]-[ferredoxin] + H2O = (2E)-4-hydroxy-3-methylbut-2-enyl diphosphate + 2 reduced [2Fe-2S]-[ferredoxin] + 2 H(+) [RHEA:24488]
  dimethylallyl diphosphate + 2 oxidized [2Fe-2S]-[ferredoxin] + H2O = (2E)-4-hydroxy-3-methylbut-2-enyl diphosphate + 2 reduced [2Fe-2S]-[ferredoxin] + 2 H(+) [RHEA:24825]
